One subsystem of AGORA2 Enterococcus faecium ERR2221317, a genome-scale metabolic model of Enterococcus faecium ERR2221317, version 2.01: 3 reactions and 1 gene.

reaction | equation | compartment | EC | gene rule | PMID
Myo-Inositol 1-Phosphatase | H2O + 1D-myo-inositol 1-phosphate(2-) => myo-inositol + phosphate | cytosol | 3.1.3.25 | ERR2221317.contigs.RAST.CDS.889 | -
Myo-Inositol 3-Phosphatase | H2O + 1D-myo-inositol 3-phosphate(2-) => myo-inositol + phosphate | cytosol | 3.1.3.25 | ERR2221317.contigs.RAST.CDS.889 | -
Myo-Inositol 4-Phosphatase | H2O + 1D-myo-inositol 4-phosphate(2-) => myo-inositol + phosphate | cytosol | 3.1.3.25 | ERR2221317.contigs.RAST.CDS.889 | -

Subsystem: Inositol phosphate metabolism